Target: Tcaim
Organism: Mus musculus (translated from human by orthology)
Identifier: G3X983

Regulation collected from pathway and interaction resources:
1. Ar (Androgen receptor) regulates transcription of Tcaim [HTRIdb; PMID 20610535]